# Pyrimidine metabolism - Borreliella carolinensis
KEGG pathway bcaz00240
Organism: Borreliella carolinensis (Prokaryotes > Bacteria > Spirochaetota > Borreliella)
Projected from a reference pathway through KEGG orthologs, so not all of it need apply to this organism.
Class: Metabolism > Nucleotide metabolism

## Pyrimidine ribonucleotide biosynthesis, UMP => UDP/UTP,CDP/CTP (module M00052, complete in this genome)
(1) UMP <=> UDP. ATP + UMP <=> ADP + UDP (R00158, EC 2.7.4.22). Catalysed by uridylate kinase: pyrH (QIA18_03145).
(2) UDP <=> UTP. ATP + UDP <=> ADP + UTP (R00156, EC 2.7.4.6). Catalysed by nucleoside-diphosphate kinase: QIA18_02630.
(3) UTP => CTP. ATP + UTP + Ammonia <=> ADP + Orthophosphate + CTP (R00571, EC 6.3.4.2). Catalysed by CTP synthase: pyrG (QIA18_03165). Alternatively: ATP + UTP + L-Glutamine + H2O <=> ADP + Orthophosphate + CTP + L-Glutamate (R00573, EC 6.3.4.2). Catalysed by CTP synthase: pyrG.
(4) CTP <=> CDP. ATP + CDP <=> ADP + CTP (R00570, EC 2.7.4.6). Catalysed by nucleoside-diphosphate kinase: QIA18_02630.

## Further reactions
dUDP <=> dUTP. ATP + dUDP <=> ADP + dUTP (R02331, EC 2.7.4.6). Catalysed by nucleoside-diphosphate kinase: QIA18_02630.
dTMP => dTDP. ATP + dTMP <=> ADP + dTDP (R02094, EC 2.7.4.9). Catalysed by dTMP kinase: tmk (QIA18_04305).
dTDP <=> dTTP. ATP + dTDP <=> ADP + dTTP (R02093, EC 2.7.4.6). Catalysed by nucleoside-diphosphate kinase: QIA18_02630.
Uridine => UMP. ATP + Uridine <=> ADP + UMP (R00964, EC 2.7.1.48). Catalysed by uridine kinase: udk (QIA18_00390).
Uridine => UMP. UTP + Uridine <=> UDP + UMP (R00967). Catalysed by uridine kinase: udk.
Uridine => UMP. GTP + Uridine <=> GDP + UMP (R00968, EC 2.7.1.48). Catalysed by uridine kinase: udk.
Uridine => UMP. ITP + Uridine <=> IDP + UMP (R00970). Catalysed by uridine kinase: udk.
Uridine => UMP. dGTP + Uridine <=> dGDP + UMP (R01880). Catalysed by uridine kinase: udk.
Uridine => UMP. dTTP + Uridine <=> dTDP + UMP (R02097). Catalysed by uridine kinase: udk.
Uridine => UMP. dCTP + Uridine <=> dCDP + UMP (R02327). Catalysed by uridine kinase: udk.
Uridine => UMP. dUTP + Uridine <=> dUDP + UMP (R02332). Catalysed by uridine kinase: udk.
dUMP => dUDP. ATP + dUMP <=> ADP + dUDP (R02098, EC 2.7.4.9). Catalysed by dTMP kinase: tmk.
Deoxyuridine => dUMP. ATP + Deoxyuridine <=> ADP + dUMP (R02099, EC 2.7.1.21). Catalysed by thymidine kinase: QIA18_04295.
Thymidine => dTMP. ATP + Thymidine <=> ADP + dTMP (R01567, EC 2.7.1.21). Catalysed by thymidine kinase: QIA18_04295.
Cytidine => CMP. ATP + Cytidine <=> ADP + CMP (R00513, EC 2.7.1.48). Catalysed by uridine kinase: udk.
Cytidine => CMP. UTP + Cytidine <=> UDP + CMP (R00516). Catalysed by uridine kinase: udk.
CMP <=> CDP. ATP + CMP <=> ADP + CDP (R00512, EC 2.7.4.25). Catalysed by CMP/dCMP kinase: cmk (QIA18_00945), cmk (QIA18_04435).
dCDP <=> dCTP. ATP + dCDP <=> ADP + dCTP (R02326, EC 2.7.4.6). Catalysed by nucleoside-diphosphate kinase: QIA18_02630.
dCMP <=> dCDP. ATP + dCMP <=> ADP + dCDP (R01665, EC 2.7.4.25). Catalysed by CMP/dCMP kinase: cmk.
2'-Deoxy-5-hydroxymethylcytidine-5'-diphosphate => 2'-Deoxy-5-hydroxymethylcytidine-5'-triphosphate. 2'-Deoxy-5-hydroxymethylcytidine-5'-diphosphate + ATP <=> 2'-Deoxy-5-hydroxymethylcytidine-5'-triphosphate + ADP (R00139, EC 2.7.4.6). Catalysed by nucleoside-diphosphate kinase: QIA18_02630.
Deoxycytidine => Deoxyuridine. Deoxycytidine + H2O <=> Deoxyuridine + Ammonia (R02485, EC 3.5.4.5). Catalysed by cytidine deaminase: cdd (QIA18_03400).
Cytidine => CMP. GTP + Cytidine <=> GDP + CMP (R00517, EC 2.7.1.48). Catalysed by uridine kinase: udk.
Cytidine => CMP. dATP + Cytidine <=> dADP + CMP (R01548). Catalysed by uridine kinase: udk.
Cytidine => Uridine. Cytidine + H2O <=> Uridine + Ammonia (R01878, EC 3.5.4.5). Catalysed by cytidine deaminase: cdd.
Cytidine => CMP. dGTP + Cytidine <=> dGDP + CMP (R02091). Catalysed by uridine kinase: udk.
Cytidine => CMP. dCTP + Cytidine <=> dCDP + CMP (R02371). Catalysed by uridine kinase: udk.
Cytidine => CMP. dUTP + Cytidine <=> dUDP + CMP (R02372). Catalysed by uridine kinase: udk.
2',3'-Cyclic UMP => 3'-UMP. 2',3'-Cyclic UMP + H2O <=> 3'-UMP (R03538, EC 3.1.4.16). Catalysed by 2',3'-cyclic-nucleotide 2'-phosphodiesterase: QIA18_02830.
2',3'-Cyclic CMP => 3'-CMP. 2',3'-Cyclic CMP + H2O <=> 3'-CMP (R03929, EC 3.1.4.16). Catalysed by 2',3'-cyclic-nucleotide 2'-phosphodiesterase: QIA18_02830.

## Modules complete in this genome
Pyrimidine ribonucleotide biosynthesis, UMP => UDP/UTP,CDP/CTP (M00052)
